One subsystem of EMBL GEMs Azohydromonas lata NBRC 102462, a genome-scale metabolic model of Azohydromonas lata NBRC 102462: 174 reactions and 92 genes (part 2 of 2).
The model file names no subsystems; reactions are grouped by the subsystem or pathway that their identifiers have in BiGG, VMH, KEGG or MetaCyc, so a group may be only a fragment of its pathway.

reaction | equation | compartment | EC | gene rule | PMID
Phosphatidate transport via ABC system (n-C16:1, periplasm) | ATP [cytosol] + H2O [cytosol] + 1,2-dihexadec-9-enoyl-sn-glycerol 3-phosphate [cytosol] => ADP [cytosol] + H+ [cytosol] + Phosphate [cytosol] + 1,2-dihexadec-9-enoyl-sn-glycerol 3-phosphate [periplasm] | several | - | WP_066331078.1 or WP_066334762.1 | -
Phosphatidate transport via ABC system (n-C18:0, periplasm) | ATP [cytosol] + H2O [cytosol] + 1,2-dioctadecanoyl-sn-glycerol 3-phosphate [cytosol] => ADP [cytosol] + H+ [cytosol] + Phosphate [cytosol] + 1,2-dioctadecanoyl-sn-glycerol 3-phosphate [periplasm] | several | - | WP_066331078.1 or WP_066334762.1 | -
Phosphatidate transport via ABC system (n-C18:1, periplasm) | ATP [cytosol] + H2O [cytosol] + 1,2-dioctadec-11-enoyl-sn-glycerol 3-phosphate [cytosol] => ADP [cytosol] + H+ [cytosol] + Phosphate [cytosol] + 1,2-dioctadec-11-enoyl-sn-glycerol 3-phosphate [periplasm] | several | - | WP_066331078.1 or WP_066334762.1 | -
Phenylacetic acid transport via sodium symport MSF | Sodium [periplasm] + Phenylacetic acid [periplasm] <=> Sodium [cytosol] + Phenylacetic acid [cytosol] | several | - | WP_066339802.1 | -
Phosphatidylethanolamine transport via ABC system (n-C12:0, periplasm) | ATP [cytosol] + H2O [cytosol] + Phosphatidylethanolamine (didodecanoyl, n-C12:0) [cytosol] => ADP [cytosol] + H+ [cytosol] + Phosphate [cytosol] + Phosphatidylethanolamine (didodecanoyl, n-C12:0) [periplasm] | several | - | WP_066331078.1 or WP_066334762.1 | -
Phosphatidylethanolamine transport via ABC system (n-C14:0, periplasm) | ATP [cytosol] + H2O [cytosol] + Phosphatidylethanolamine (ditetradecanoyl, n-C14:0) [cytosol] => ADP [cytosol] + H+ [cytosol] + Phosphate [cytosol] + Phosphatidylethanolamine (ditetradecanoyl, n-C14:0) [periplasm] | several | - | WP_066331078.1 or WP_066334762.1 | -
Phosphatidylethanolamine transport via ABC system (n-C14:1, periplasm) | ATP [cytosol] + H2O [cytosol] + Phosphatidylethanolamine (ditetradec-7-enoyl, n-C14:1) [cytosol] => ADP [cytosol] + H+ [cytosol] + Phosphate [cytosol] + Phosphatidylethanolamine (ditetradec-7-enoyl, n-C14:1) [periplasm] | several | - | WP_066331078.1 or WP_066334762.1 | -
Phosphatidylethanolamine transport via ABC system (n-C16:0, periplasm) | ATP [cytosol] + H2O [cytosol] + Phosphatidylethanolamine (dihexadecanoyl, n-C16:0) [cytosol] => ADP [cytosol] + H+ [cytosol] + Phosphate [cytosol] + Phosphatidylethanolamine (dihexadecanoyl, n-C16:0) [periplasm] | several | - | WP_066331078.1 or WP_066334762.1 | -
Phosphatidylethanolamine transport via ABC system (n-C16:1, periplasm) | ATP [cytosol] + H2O [cytosol] + Phosphatidylethanolamine (dihexadec-9enoyl, n-C16:1) [cytosol] => ADP [cytosol] + H+ [cytosol] + Phosphate [cytosol] + Phosphatidylethanolamine (dihexadec-9enoyl, n-C16:1) [periplasm] | several | - | WP_066331078.1 or WP_066334762.1 | -
Phosphatidylethanolamine transport via ABC system (n-C18:0, periplasm) | ATP [cytosol] + H2O [cytosol] + Phosphatidylethanolamine (dioctadecanoyl, n-C18:0) [cytosol] => ADP [cytosol] + H+ [cytosol] + Phosphate [cytosol] + Phosphatidylethanolamine (dioctadecanoyl, n-C18:0) [periplasm] | several | - | WP_066331078.1 or WP_066334762.1 | -
Phosphatidylethanolamine transport via ABC system (n-C18:1, periplasm) | ATP [cytosol] + H2O [cytosol] + Phosphatidylethanolamine (dioctadec-11-enoyl, n-C18:1) [cytosol] => ADP [cytosol] + H+ [cytosol] + Phosphate [cytosol] + Phosphatidylethanolamine (dioctadec-11-enoyl, n-C18:1) [periplasm] | several | - | WP_066331078.1 or WP_066334762.1 | -
Phosphatidylglycerol transport via ABC system (n-C12:0, periplasm) | ATP [cytosol] + H2O [cytosol] + Phosphatidylglycerol (didodecanoyl, n-C12:0) [cytosol] => ADP [cytosol] + H+ [cytosol] + Phosphate [cytosol] + Phosphatidylglycerol (didodecanoyl, n-C12:0) [periplasm] | several | - | WP_066331078.1 or WP_066334762.1 | -
Phosphatidylglycerol transport via ABC system (n-C14:0, periplasm) | ATP [cytosol] + H2O [cytosol] + Phosphatidylglycerol (ditetradecanoyl, n-C14:0) [cytosol] => ADP [cytosol] + H+ [cytosol] + Phosphate [cytosol] + Phosphatidylglycerol (ditetradecanoyl, n-C14:0) [periplasm] | several | - | WP_066331078.1 or WP_066334762.1 | -
Phosphatidylglycerol transport via ABC system (n-C14:1, periplasm) | ATP [cytosol] + H2O [cytosol] + Phosphatidylglycerol (ditetradec-7-enoyl, n-C14:1) [cytosol] => ADP [cytosol] + H+ [cytosol] + Phosphate [cytosol] + Phosphatidylglycerol (ditetradec-7-enoyl, n-C14:1) [periplasm] | several | - | WP_066331078.1 or WP_066334762.1 | -
Phosphatidylglycerol transport via ABC system (n-C16:0, periplasm) | ATP [cytosol] + H2O [cytosol] + Phosphatidylglycerol (dihexadecanoyl, n-C16:0) [cytosol] => ADP [cytosol] + H+ [cytosol] + Phosphate [cytosol] + Phosphatidylglycerol (dihexadecanoyl, n-C16:0) [periplasm] | several | - | WP_066331078.1 or WP_066334762.1 | -
Phosphatidylglycerol transport via ABC system (n-C16:1, periplasm) | ATP [cytosol] + H2O [cytosol] + Phosphatidylglycerol (dihexadec-9-enoyl, n-C16:1) [cytosol] => ADP [cytosol] + H+ [cytosol] + Phosphate [cytosol] + Phosphatidylglycerol (dihexadec-9-enoyl, n-C16:1) [periplasm] | several | - | WP_066331078.1 or WP_066334762.1 | -
Phosphatidylglycerol transport via ABC system (n-C18:0, periplasm) | ATP [cytosol] + H2O [cytosol] + Phosphatidylglycerol (dioctadecanoyl, n-C18:0) [cytosol] => ADP [cytosol] + H+ [cytosol] + Phosphate [cytosol] + Phosphatidylglycerol (dioctadecanoyl, n-C18:0) [periplasm] | several | - | WP_066331078.1 or WP_066334762.1 | -
Phosphatidylglycerol transport via ABC system (n-C18:1, periplasm) | ATP [cytosol] + H2O [cytosol] + Phosphatidylglycerol (dioctadec-11-enoyl, n-C18:1) [cytosol] => ADP [cytosol] + H+ [cytosol] + Phosphate [cytosol] + Phosphatidylglycerol (dioctadec-11-enoyl, n-C18:1) [periplasm] | several | - | WP_066331078.1 or WP_066334762.1 | -
Phosphatidylglycerophosphate transport via ABC system (n-C12:0, periplasm) | ATP [cytosol] + H2O [cytosol] + Phosphatidylglycerophosphate (didodecanoyl, n-C12:0) [cytosol] => ADP [cytosol] + H+ [cytosol] + Phosphate [cytosol] + Phosphatidylglycerophosphate (didodecanoyl, n-C12:0) [periplasm] | several | - | WP_066331078.1 or WP_066334762.1 | -
Phosphatidylglycerophosphate transport via ABC system (n-C14:0, periplasm) | ATP [cytosol] + H2O [cytosol] + Phosphatidylglycerophosphate (ditetradecanoyl, n-C14:0) [cytosol] => ADP [cytosol] + H+ [cytosol] + Phosphate [cytosol] + Phosphatidylglycerophosphate (ditetradecanoyl, n-C14:0) [periplasm] | several | - | WP_066331078.1 or WP_066334762.1 | -
Phosphatidylglycerophosphate transport via ABC system (n-C14:1, periplasm) | ATP [cytosol] + H2O [cytosol] + Phosphatidylglycerophosphate (ditetradec-7-enoyl, n-C14:1) [cytosol] => ADP [cytosol] + H+ [cytosol] + Phosphate [cytosol] + Phosphatidylglycerophosphate (ditetradec-7-enoyl, n-C14:1) [periplasm] | several | - | WP_066331078.1 or WP_066334762.1 | -
Phosphatidylglycerophosphate transport via ABC system (n-C16:0, periplasm) | ATP [cytosol] + H2O [cytosol] + Phosphatidylglycerophosphate (dihexadecanoyl, n-C16:0) [cytosol] => ADP [cytosol] + H+ [cytosol] + Phosphate [cytosol] + Phosphatidylglycerophosphate (dihexadecanoyl, n-C16:0) [periplasm] | several | - | WP_066331078.1 or WP_066334762.1 | -
Phosphatidylglycerophosphate transport via ABC system (n-C16:1, periplasm) | ATP [cytosol] + H2O [cytosol] + Phosphatidylglycerophosphate (dihexadec-9-enoyl, n-C16:1) [cytosol] => ADP [cytosol] + H+ [cytosol] + Phosphate [cytosol] + Phosphatidylglycerophosphate (dihexadec-9-enoyl, n-C16:1) [periplasm] | several | - | WP_066331078.1 or WP_066334762.1 | -
Phosphatidylglycerophosphate transport via ABC system (n-C18:0, periplasm) | ATP [cytosol] + H2O [cytosol] + Phosphatidylglycerophosphate (dioctadecanoyl, n-C18:0) [cytosol] => ADP [cytosol] + H+ [cytosol] + Phosphate [cytosol] + Phosphatidylglycerophosphate (dioctadecanoyl, n-C18:0) [periplasm] | several | - | WP_066331078.1 or WP_066334762.1 | -
Phosphatidylglycerophosphate transport via ABC system (n-C18:1, periplasm) | ATP [cytosol] + H2O [cytosol] + Phosphatidylglycerophosphate (dioctadec-11-enoyl, n-C18:1) [cytosol] => ADP [cytosol] + H+ [cytosol] + Phosphate [cytosol] + Phosphatidylglycerophosphate (dioctadec-11-enoyl, n-C18:1) [periplasm] | several | - | WP_066331078.1 or WP_066334762.1 | -
L-phenylalanine reversible transport via proton symport (periplasm) | H+ [periplasm] + L-Phenylalanine [periplasm] <=> H+ [cytosol] + L-Phenylalanine [cytosol] | several | - | WP_066338895.1 | -
Inorganic diphosphatase (one proton translocation) (periplasm) | H2O [cytosol] + Diphosphate [cytosol] => 2 Phosphate [cytosol] + H+ [periplasm] | several | 3.6.1.1 | WP_084268105.1 | -
H+/Propionate symporter (periplasm) | H+ [periplasm] + Propionate (n-C3:0) [periplasm] => H+ [cytosol] + Propionate (n-C3:0) [cytosol] | several | - | WP_066332667.1 | -
Na+/Propionate symporter (periplasm) | Sodium [periplasm] + Propionate (n-C3:0) [periplasm] => Sodium [cytosol] + Propionate (n-C3:0) [cytosol] | several | - | WP_066332667.1 | -
L-proline transport via ABC system (periplasm) | ATP [cytosol] + H2O [cytosol] + L-Proline [periplasm] => ADP [cytosol] + H+ [cytosol] + Phosphate [cytosol] + L-Proline [cytosol] | several | - | WP_066330727.1 and WP_066330729.1 and WP_084267088.1 and WP_084267099.1 | -
L-proline reversible transport via proton symport (periplasm) | H+ [periplasm] + L-Proline [periplasm] <=> H+ [cytosol] + L-Proline [cytosol] | several | - | WP_066337967.1 | -
L-Prolinylglycine (Pro-Gly) transport via ABC system (periplasm) | ATP [cytosol] + H2O [cytosol] + L-Prolinylglycine [periplasm] => ADP [cytosol] + H+ [cytosol] + Phosphate [cytosol] + L-Prolinylglycine [cytosol] | several | - | - | -
Putrescine transport via ABC system (periplasm) | ATP [cytosol] + H2O [cytosol] + Putrescine [periplasm] => ADP [cytosol] + H+ [cytosol] + Phosphate [cytosol] + Putrescine [cytosol] | several | 3.6.3.31 | WP_084267788.1 or (WP_066340697.1 and WP_066340721.1 and WP_066340723.1 and WP_084267788.1) | -
Pyruvate reversible transport via proton symport (periplasm) | H+ [periplasm] + Pyruvate [periplasm] <=> H+ [cytosol] + Pyruvate [cytosol] | several | - | WP_066332667.1 | -
Pyruvate transport via sodium symport | Sodium [periplasm] + Pyruvate [periplasm] => Sodium [cytosol] + Pyruvate [cytosol] | several | - | WP_066332667.1 | -
D-ribose transport via ABC system (periplasm) | ATP [cytosol] + H2O [cytosol] + D-Ribose [periplasm] => ADP [cytosol] + H+ [cytosol] + Phosphate [cytosol] + D-Ribose [cytosol] | several | 3.6.3.17 | WP_066341038.1 | -
Salmochelin S4 transport via ABC system periplasm | ATP [cytosol] + H2O [cytosol] + Salmochelin-S4 [cytosol] => ADP [cytosol] + H+ [cytosol] + Phosphate [cytosol] + Salmochelin-S4 [periplasm] | several | - | WP_066342878.1 | -
Shikimate transport in via proton symport (periplasm) | H+ [periplasm] + Shikimate [periplasm] => H+ [cytosol] + Shikimate [cytosol] | several | - | WP_066336135.1 | -
Sulfite transport via ABC system (periplasm) | ATP [cytosol] + H2O [cytosol] + Sulfite [periplasm] => ADP [cytosol] + H+ [cytosol] + Phosphate [cytosol] + Sulfite [cytosol] | several | - | WP_066330712.1 and WP_066330722.1 and WP_066330726.1 and WP_084267098.1 | -
Spermidine transport via ABC system (periplasm) | ATP [cytosol] + H2O [cytosol] + Spermidine [periplasm] => ADP [cytosol] + H+ [cytosol] + Phosphate [cytosol] + Spermidine [cytosol] | several | 3.6.3.31 | WP_066340697.1 and WP_066340721.1 and WP_066340723.1 and WP_084267788.1 | -
Sulfoacetate transport via ABC system (periplasm) | ATP [cytosol] + H2O [cytosol] + Sulfoacetate [periplasm] => ADP [cytosol] + H+ [cytosol] + Phosphate [cytosol] + Sulfoacetate [cytosol] | several | - | - | -
D-tartrate transport via proton symport (3 H) (periplasm) | 3 H+ [periplasm] + D-tartrate [periplasm] => 3 H+ [cytosol] + D-tartrate [cytosol] | several | - | - | -
Taurine transport via ABC system (periplasm) | ATP [cytosol] + H2O [cytosol] + Taurine [periplasm] => ADP [cytosol] + H+ [cytosol] + Phosphate [cytosol] + Taurine [cytosol] | several | 3.6.3.36 | (WP_066340436.1 and WP_066340483.1 and WP_066340485.1) or (WP_066340436.1 and WP_066340485.1 and WP_084267834.1) or (WP_066342086.1 and WP_084267934.1 and WP_084267935.1) | -
L-tyrosine reversible transport via proton symport (periplasm) | H+ [periplasm] + L-Tyrosine [periplasm] <=> H+ [cytosol] + L-Tyrosine [cytosol] | several | - | WP_066338895.1 | -
UHBZ1t LPAREN pp RPAREN | H+ [periplasm] + 4-Hydroxybenzoate [periplasm] <=> 4-Hydroxybenzoate [cytosol] + H+ [cytosol] | several | - | WP_084267541.1 | -
Uracil transport in via proton symport (periplasm) | H+ [periplasm] + Uracil [periplasm] => H+ [cytosol] + Uracil [cytosol] | several | - | WP_066330600.1 | -
Urea transport via facilitate diffusion (periplasm) | Urea [periplasm] <=> Urea [cytosol] | several | - | - | -
L-valine transport via ABC system (periplasm) | ATP [cytosol] + H2O [cytosol] + L-Valine [periplasm] => ADP [cytosol] + H+ [cytosol] + Phosphate [cytosol] + L-Valine [cytosol] | several | - | (WP_066330727.1 and WP_066330729.1 and WP_084267088.1 and WP_084267099.1) or (WP_066332280.1 and WP_066333432.1 and WP_066333439.1 and WP_066335100.1 and WP_066335102.1) | -
Vanillateproton symport transport | H+ [periplasm] + Vanillate [periplasm] <=> H+ [cytosol] + Vanillate [cytosol] | several | - | WP_066338583.1 | -
Vanillinproton symport transport | H+ [periplasm] + Vanillin [periplasm] <=> H+ [cytosol] + Vanillin [cytosol] | several | - | WP_066338583.1 | -
L-xylulose transport in via proton symport (periplasm) | H+ [periplasm] + L-Xylulose [periplasm] => H+ [cytosol] + L-Xylulose [cytosol] | several | - | (WP_066337657.1 and WP_066343416.1 and WP_066343418.1) or (WP_066342070.1 and WP_066343416.1 and WP_066343418.1) | -
L-arabinose transport via proton symport (periplasm) | L-Arabinose [periplasm] + H+ [periplasm] <=> L-Arabinose [cytosol] + H+ [cytosol] | several | - | - | -
L-arabinose transport via proton antiport (periplasm) | L-Arabinose [cytosol] + H+ [periplasm] => H+ [cytosol] + L-Arabinose [periplasm] | several | - | WP_066332473.1 or WP_066342073.1 | -
L-arginine transport via ABC system (periplasm) | ATP [cytosol] + H2O [cytosol] + L-Arginine [periplasm] => ADP [cytosol] + L-Arginine [cytosol] + H+ [cytosol] + Phosphate [cytosol] | several | 3.6.3.21 | (WP_066340196.1 and WP_066340565.1) or (WP_066330727.1 and WP_066330729.1 and WP_084267088.1 and WP_084267099.1) | -
L-arginine transport out via proton antiport (cytoplasm to periplasm) | L-Arginine [cytosol] + H+ [periplasm] => H+ [cytosol] + L-Arginine [periplasm] | several | - | WP_066337912.1 | -
Arsenate reversible transport via symport (periplasm) | H+ [periplasm] + Arsenate [periplasm] <=> Arsenate [cytosol] + H+ [cytosol] | several | - | WP_066334832.1 | -
Arsenate transporter via sodium antiport (periplasm) | Arsenate [cytosol] + Sodium [periplasm] => Sodium [cytosol] + Arsenate [periplasm] | several | - | WP_084267982.1 | -
Cadmium (Cd+2) transport out via proton antiport (periplasm) | Cadmium [cytosol] + H+ [periplasm] + Potassium [periplasm] => H+ [cytosol] + Potassium [cytosol] + Cadmium [periplasm] | several | - | WP_066333251.1 and WP_066342524.1 and WP_066343562.1 and WP_084268113.1 | -
Ammonium transport out via K+ antiport (periplasm) | Potassium [cytosol] + Ammonium [periplasm] => Ammonium [cytosol] + Potassium [periplasm] | several | - | WP_066340513.1 | -
Cobalt transport out via proton antiporter (periplasm) | Co2+ [cytosol] + H+ [periplasm] + Potassium [periplasm] => H+ [cytosol] + Potassium [cytosol] + Co2+ [periplasm] | several | - | WP_066333251.1 and WP_066342524.1 and WP_066343562.1 and WP_084268113.1 | -
Iron(II) transport out via antiport (periplasm) | Fe2+ [cytosol] + H+ [periplasm] + Potassium [periplasm] => H+ [cytosol] + Potassium [cytosol] + Fe2+ [periplasm] | several | - | WP_066333251.1 and WP_066342524.1 and WP_066343562.1 and WP_084268113.1 | -
Iron (II) transport via ABC system (GTP) (periplasm) | GTP [cytosol] + H2O [cytosol] + Fe2+ [periplasm] => Fe2+ [cytosol] + GDP [cytosol] + H+ [cytosol] + Phosphate [cytosol] | several | - | WP_084267604.1 | -
Nickel transport out via antiport (periplasm) | Nickel [cytosol] + H+ [periplasm] + Potassium [periplasm] => H+ [cytosol] + Potassium [cytosol] + Nickel [periplasm] | several | - | WP_066333251.1 and WP_066342524.1 and WP_066343562.1 and WP_084268113.1 | -
Zinc transport out via antiport (periplasm) | Zinc [cytosol] + H+ [periplasm] + Potassium [periplasm] => H+ [cytosol] + Potassium [cytosol] + Zinc [periplasm] | several | - | WP_066333251.1 and WP_066342524.1 and WP_066343562.1 and WP_084268113.1 | -
Citrate transport out via proton antiport (periplasm) | Citrate [cytosol] + H+ [periplasm] => H+ [cytosol] + Citrate [periplasm] | several | - | - | -
CITt kt | Citrate [periplasm] + H+ [periplasm] => Citrate [cytosol] + H+ [cytosol] | several | - | WP_066343281.1 | -
D-carnitine outward transport (H+ antiport) | D-Carnitine [periplasm] + H+ [periplasm] <=> D-Carnitine [cytosol] + H+ [cytosol] | several | - | WP_066337967.1 | -
L-carnitine/D-carnitine antiporter (periplasm) | D-Carnitine [cytosol] + L-Carnitine [periplasm] => L-Carnitine [cytosol] + D-Carnitine [periplasm] | several | - | - | -
L-cysteine uptake via ABC system (periplasm) | ATP [cytosol] + H2O [cytosol] + L-Cysteine [periplasm] => ADP [cytosol] + L-Cysteine [cytosol] + H+ [cytosol] + Phosphate [cytosol] | several | 3.6.3.21 | WP_066340144.1 and WP_066340154.1 and WP_066340196.1 | -
L-cysteine export via facilitated transport | L-Cysteine [cytosol] => L-Cysteine [periplasm] | several | - | WP_066337700.1 or WP_066341923.1 | -
D-arabinose transport via proton symport (periplasm) | H+ [periplasm] + D Arabinose [periplasm] => H+ [cytosol] + D Arabinose [cytosol] | several | - | WP_066335414.1 | -
D-arabinose transport via proton antiport (periplasm) | H+ [periplasm] + D Arabinose [cytosol] => H+ [cytosol] + D Arabinose [periplasm] | several | - | WP_066335699.1 or WP_066342073.1 | -
Indole transport via proton symport, irreversible (periplasm) | H+ [cytosol] + Indole [cytosol] => H+ [periplasm] + Indole [periplasm] | several | - | WP_084267241.1 or (WP_066332856.1 and WP_084267241.1) or (WP_066332856.1 and WP_066333879.1 and WP_084267241.1) | -
Indole transport via proton symport, reversible (periplasm) | H+ [periplasm] + Indole [periplasm] <=> H+ [cytosol] + Indole [cytosol] | several | - | - | -
Lactose transport via proton aniport (periplasm) | Lactose [cytosol] + H+ [periplasm] => H+ [cytosol] + Lactose [periplasm] | several | - | WP_066332473.1 or WP_066342073.1 | -
Lactose transport via proton symport (periplasm) | H+ [periplasm] + Lactose [periplasm] <=> H+ [cytosol] + Lactose [cytosol] | several | - | - | -
L-lysine transport via ABC system (periplasm) | ATP [cytosol] + H2O [cytosol] + L-Lysine [periplasm] => ADP [cytosol] + H+ [cytosol] + L-Lysine [cytosol] + Phosphate [cytosol] | several | 3.6.3.21 | WP_066340196.1 and WP_066340565.1 | -
L-lysine transport out via proton antiport (cytoplasm to periplasm) | L-Lysine [cytosol] + H+ [periplasm] => H+ [cytosol] + L-Lysine [periplasm] | several | - | WP_066333844.1 or WP_066337912.1 | -
Melibiose transport in via symport (periplasm) | H+ [periplasm] + Melibiose [periplasm] => H+ [cytosol] + Melibiose [cytosol] | several | - | - | -
Melibiose transport in via antiport (periplasm) | Melibiose [cytosol] + H+ [periplasm] => H+ [cytosol] + Melibiose [periplasm] | several | - | WP_066332473.1 or WP_066342073.1 | -
Succinate transport via proton symport (2 H) (periplasm) | 2 H+ [periplasm] + Succinate [periplasm] => 2 H+ [cytosol] + Succinate [cytosol] | several | - | WP_066330977.1 or WP_066340137.1 | -
Succinate transport out via proton antiport (periplasm) | Succinate [cytosol] + H+ [periplasm] => H+ [cytosol] + Succinate [periplasm] | several | - | - | -
L-threonine efflux transport via proton antiport (periplasm) | L-Threonine [cytosol] + H+ [periplasm] => H+ [cytosol] + L-Threonine [periplasm] | several | - | WP_066340576.1 | -
L-threonine reversible transport via proton symport (periplasm) | H+ [periplasm] + L-Threonine [periplasm] <=> H+ [cytosol] + L-Threonine [cytosol] | several | - | - | -

Subsystem: Transport, Inner Membrane